2025493.29 (emmamglass/ProbioticsAndWomensHealth): Amino sugar and nucleotide sugar metabolism
Organism: Blautia hominis
17 reactions and 32 genes.
The model file names no subsystems; reactions are grouped by the subsystem or pathway that their identifiers have in BiGG, VMH, KEGG or MetaCyc, so a group may be only a fragment of its pathway.
Identifiers like byl:A4V09_19715 are KEGG genes, often of other species, which seem to stand in for this genome's matching genes.

1. N-Acetylneuraminate pyruvate-lyase (N-acetyl-D-mannosamine-forming) (rxn15267_c), EC 4.1.3.3
   5-acetamido-3,5-dideoxy-D-glycero-beta-D-galacto-non-2-ulopyranosonate <=> N-Acetyl-D-mannosamine + Pyruvate  (cytosol)
   Genes: byl:A4V09_19715

2. chitobiose N-acetylglucosaminohydrolase (rxn15005_c), EC 3.2.1.52
   Chitobiose + H2O <=> 2 N-Acetyl-beta-D-glucosamine  (cytosol)
   Genes: mrub:DEO27_011505 or vig:BKP57_05100 or bpro:PMF13cell1_00328 or byl:A4V09_03560 or bpro:PMF13cell1_00180 or aaxa:NCTC10138_00181 or abra:BN85314460 or pgm:PGRAT_05540

3. rxn07474 (rxn07474_c), EC 2.6.1.87, 2.6.1.92
   UDP-L-Ara4O + L-Glutamate <=> UDP-L-Ara4N + 2-Oxoglutarate  (cytosol)
   Genes: drs:DEHRE_13200

4. UDP-N-acetylmuramate:NADP+ oxidoreductase (rxn02285_c), EC 1.1.1.158, 1.3.1.98
   UDP-MurNAc + NADP <=> UDP-N-acetylglucosamine enolpyruvate + NADPH + H+  (cytosol)
   Genes: bpro:PMF13cell1_01929

5. UDP-N-acetylmuramate:NADP+ oxidoreductase (rxn02284_c), EC 1.1.1.158, 1.3.1.98
   UDP-MurNAc + NAD <=> NADH + H+ + UDP-N-acetylglucosamine enolpyruvate  (cytosol)
   Genes: bpro:PMF13cell1_01929

6. Atp:D-Glucosamine 6-Phosphotransferase (rxn31936_c), EC 2.7.1.1, 2.7.1.8
   GLUM + ATP <=> ADP + H+ + D-Glucosamine phosphate  (cytosol)
   Genes: lal:AT746_09745

7. N-Acetyl-D-glucosamine-6-phosphate amidohydrolase (rxn01484_c), EC 3.5.1.25
   N-Acetyl-D-glucosamine 6-phosphate + H2O <=> Acetate + D-Glucosamine phosphate  (cytosol)
   Genes: barb:AOA66_1495 or plv:ERIC2_c07350 or byl:A4V09_19725

8. D-Glucosamine-6-Phosphate Aminohydrolase (Ketol Isomerizing) (rxn15061_c), EC 3.5.99.6
   H2O + D-Glucosamine phosphate <=> NH3 + 6-O-phosphonato-beta-D-fructofuranose  (cytosol)
   Genes: bpro:PMF13cell1_05343 or bpro:PMF13cell1_01616 or add:HUW48_18490

9. Glucosamine-Phosphate N-Acetyltransferase (rxn33205_c), EC 2.3.1.4
   Acetyl-CoA + D-Glucosamine phosphate => CoA + H+ + N-Acetyl-D-glucosamine 6-phosphate  (cytosol)
   Genes: ncl:C5F47_02770

10. N-Acetyl-D-glucosamine 6-phosphate 2-epimerase (rxn01506_c), EC 5.1.3.9
   N-Acetyl-D-glucosamine 6-phosphate <=> N-Acetylmannosamine 6-phosphate  (cytosol)
   Genes: byl:A4V09_19720

11. Phosphoglucosamine Mutase (rxn32450_c), EC 5.4.2.10
   D-Glucosamine phosphate <=> D-Glucosamine1-phosphate  (cytosol)
   Genes: bpro:PMF13cell1_02436

12. Glucosamine-1-Phosphate N-Acetyltransferase (rxn30020_c), EC 2.3.1.157
   D-Glucosamine1-phosphate + Acetyl-CoA => CoA + H+ + N-Acetyl-D-glucosamine1-phosphate  (cytosol)
   Genes: deh:cbdbA499

13. Udp-N-Acetylglucosamine Diphosphorylase (rxn30068_c), EC 2.7.7.23
   N-Acetyl-D-glucosamine1-phosphate + UTP <=> PPi + UDP-N-acetylglucosamine  (cytosol)
   Genes: deh:cbdbA499

14. Udp-N-Acetylglucosamine Hydro-Lyase (Inverting; Udp-2-Acetamido-2,6-Dideoxy-Beta-L-Arabino-Hexos-4-Ulose-Forming) (rxn16543_c), EC 4.2.1.115
   UDP-N-acetylglucosamine => UDP-2-acetamido-2,6-dideoxy-beta-L-arabino-4-hexulose + H2O  (cytosol)
   Genes: mib:UY43_C0001G0711

15. Phosphoenolpyruvate:Udp-N-Acetyl-D-Glucosamine 1-Carboxyvinyl-Transferase (rxn00461_c), EC 2.5.1.7
   UDP-N-acetylglucosamine + Phosphoenolpyruvate => UDP-N-acetylglucosamine enolpyruvate + Phosphate  (cytosol)
   Genes: bpro:PMF13cell1_01405 or bcv:Bcav_3260 or sna:Snas_3182 or bpro:PMF13cell1_04921 or sox:TM7x_02965 or nbe:Back2_03000

16. Udp-4-Deoxy-4-Formamido-L-Arabinose:Undecaprenyl-Phosphate 4-Deoxy-4-Formamido-L-Arabinosyltransferase (rxn07476_c), EC 2.4.2.-, 2.7.8.30
   UDP-L-Ara4FN + H+ + Undecaprenylphosphate <=> Undecaprenyl phosphate alpha-L-Ara4FN + UDP  (cytosol)
   Genes: rum:CK1_39250 or bpb:bpr_I2547

17. rxn04703 (rxn04703_c), EC 1.1.1.-
   H2O + 2 NAD + UDP-N-acetyl-D-galactosamine <=> UDP-N-acetyl-D-galactosaminuronic acid + 2 NADH + 3 H+  (cytosol)
   Genes: nmk:CHR53_26450